EMBL GEMs Lactobacillus selangorensis DSM 13344: Cofactor and Prosthetic Group Biosynthesis
Organism: Lactobacillus selangorensis DSM 13344
51 reactions and 33 genes.
The model file names no subsystems; reactions are grouped by the subsystem or pathway that their identifiers have in BiGG, VMH, KEGG or MetaCyc, so a group may be only a fragment of its pathway.

1. 4-aminobenzoate synthase (ADCL), EC 4.1.3.38
   4-amino-4-deoxychorismate -> 4-Aminobenzoate + H+ + Pyruvate  (cytosol)
   Genes: WP_082617850.1

2. S-adenosylmethione:2-demthylmenaquinole methyltransferase (menaquinone 8) (AMMQLT8), EC 2.1.1.163
   2-Demethylmenaquinol 8 + S-Adenosyl-L-methionine -> S-Adenosyl-L-homocysteine + H+ + Menaquinol 8  (cytosol)

3. Biotin synthase (BTS3r), EC 2.8.1.6
   Dethiobiotin + 2 Sulfur <-> Biotin + Hydrogen sulfide  (cytosol)

4. Dihydrofolate synthase (DHFS), EC 6.3.2.17
   ATP + Dihydropteroate + L-Glutamate -> ADP + 7,8-Dihydrofolate + H+ + Phosphate  (cytosol)
   Genes: WP_057768721.1

5. Dihydrofolate reductase (DHFR), EC 1.5.1.3
   7,8-Dihydrofolate + H+ + NADPH <-> NADP+ + 5,6,7,8-Tetrahydrofolate  (cytosol)
   Genes: WP_057768624.1 or WP_057770566.1

6. Glutathione oxidoreductase (GTHOr), EC 1.8.1.7
   Oxidized glutathione + H+ + NADPH <-> 2 Reduced glutathione + NADP+  (cytosol)
   Genes: WP_057770532.1

7. GTP cyclohydrolase I (GTPCI), EC 3.5.4.16
   GTP + H2O -> 2-Amino-4-hydroxy-6-(erythro-1,2,3-trihydroxypropyl)dihydropteridine triphosphate + Formate + H+  (cytosol)

8. Dihydroneopterin triphosphate pyrophosphatase (DNTPPA), EC 3.6.1.67
   2-Amino-4-hydroxy-6-(erythro-1,2,3-trihydroxypropyl)dihydropteridine triphosphate + H2O -> Dihydroneopterin monophosphate + H+ + Diphosphate  (cytosol)
   Genes: WP_057768634.1 or WP_057768971.1 or WP_082617958.1

9. Dihydroneopterin monophosphate dephosphorylase (DNMPPA), EC 3.6.1.-
   Dihydroneopterin monophosphate + H2O -> Dihydroneopterin + Phosphate  (cytosol)
   Genes: WP_057768634.1 or WP_057768971.1

10. GTP diphosphokinase (GTPDPK), EC 2.7.6.5
   ATP + GTP -> AMP + Guanosine 3'-diphosphate 5'-triphosphate + H+  (cytosol)
   Genes: WP_057768541.1 or WP_057769399.1

11. Guanosine-5'-triphosphate,3'-diphosphate diphosphatase (GTPDPDP), EC 3.6.1.40
   Guanosine 3'-diphosphate 5'-triphosphate + H2O -> H+ + Phosphate + Guanosine 3',5'-bis(diphosphate)  (cytosol)
   Genes: WP_057770551.1

12. Guanosine-3',5'-bis(diphosphate) 3'-diphosphatase (PPGPPDP), EC 3.1.7.2
   H2O + Guanosine 3',5'-bis(diphosphate) -> GDP + Diphosphate  (cytosol)

13. Hydroxyethylthiazole kinase (HETZK), EC 2.7.1.50
   4-Methyl-5-(2-hydroxyethyl)-thiazole + ATP -> 4-Methyl-5-(2-phosphoethyl)-thiazole + ADP + H+  (cytosol)

14. Thiamine-phosphate diphosphorylase (TMPPP), EC 2.5.1.3
   2-Methyl-4-amino-5-hydroxymethylpyrimidine diphosphate + 4-Methyl-5-(2-phosphoethyl)-thiazole + H+ -> Diphosphate + Thiamin monophosphate  (cytosol)

15. Thiamine-phosphate kinase (TMPK), EC 2.7.4.16
   ATP + Thiamin monophosphate -> ADP + Thiamine diphosphate  (cytosol)
   Genes: WP_057768723.1

16. Thiamin pyrophosphatase (TDP), EC 3.6.1.15
   H2O + Thiamine diphosphate -> H+ + Phosphate + Thiamin monophosphate  (cytosol)
   Genes: WP_082617994.1

17. Hydroxymethylpyrimidine kinase (ATP) (HMPK1), EC 2.7.1.49
   4-Amino-5-hydroxymethyl-2-methylpyrimidine + ATP -> 4-Amino-2-methyl-5-phosphomethylpyrimidine + ADP + H+  (cytosol)
   Genes: WP_057768841.1

18. Phosphomethylpyrimidine kinase (PMPK), EC 2.7.4.7
   4-Amino-2-methyl-5-phosphomethylpyrimidine + ATP -> 2-Methyl-4-amino-5-hydroxymethylpyrimidine diphosphate + ADP  (cytosol)
   Genes: WP_057768841.1

19. 2-Methyl-4-amino-5-hydroxymethylpyrimidine diphosphatase (2MAHMP)
   2-Methyl-4-amino-5-hydroxymethylpyrimidine diphosphate + H2O -> 4-Amino-2-methyl-5-phosphomethylpyrimidine + H+ + Phosphate  (cytosol)
   Genes: WP_082617898.1 or WP_082617994.1

20. Isopentenyl-diphosphate D-isomerase (IPDDI), EC 5.3.3.2
   Isopentenyl diphosphate <-> Dimethylallyl diphosphate  (cytosol)
   Genes: WP_057768577.1

21. Dimethylallyltranstransferase (DMATT), EC 2.5.1.1
   Dimethylallyl diphosphate + Isopentenyl diphosphate -> Geranyl diphosphate + Diphosphate  (cytosol)
   Genes: WP_057768367.1

22. Geranyltranstransferase (GRTT), EC 2.5.1.10
   Geranyl diphosphate + Isopentenyl diphosphate -> Farnesyl diphosphate + Diphosphate  (cytosol)
   Genes: WP_057768367.1

23. Octaprenyl pyrophosphate synthase (OCTDPS), EC 2.5.1.90
   Farnesyl diphosphate + 5 Isopentenyl diphosphate -> All-trans-Octaprenyl diphosphate + 5 Diphosphate  (cytosol)

24. 1,4-dihydroxy-2-naphthoate octaprenyltransferase (DHNAOT)
   1,4-Dihydroxy-2-naphthoate + All-trans-Octaprenyl diphosphate -> 2-Demethylmenaquinone 8 + CO2 + H+ + Diphosphate  (cytosol)

25. NAD diphosphatase (NADDP), EC 3.6.1.9
   H2O + NAD+ -> AMP + 2 H+ + NMN  (cytosol)
   Genes: WP_057771185.1

26. Nicotinamide-nucleotide adenylyltransferase (NMNAT), EC 2.7.7.18
   ATP + H+ + NMN -> NAD+ + Diphosphate  (cytosol)
   Genes: WP_057768181.1

27. NAD kinase (NADK), EC 2.7.1.23
   ATP + NAD+ -> ADP + H+ + NADP+  (cytosol)
   Genes: WP_057769400.1

28. NADP phosphatase (NADPPPS), EC 3.1.3.-
   H2O + NADP+ -> NAD+ + Phosphate  (cytosol)

29. NAD synthase (nh3) (NADS1), EC 6.3.1.5
   ATP + Deamino-NAD+ + Ammonium -> AMP + H+ + NAD+ + Diphosphate  (cytosol)
   Genes: WP_057771227.1

30. Naphthoate synthase (NPHS), EC 4.1.3.36
   O-Succinylbenzoyl-CoA -> CoA + 1,4-Dihydroxy-2-naphthoate  (cytosol)

31. Pantothenate kinase (PNTK), EC 2.7.1.33
   ATP + (R)-Pantothenate -> D-4'-Phosphopantothenate + ADP + H+  (cytosol)
   Genes: WP_057770314.1

32. Phosphopantothenoylcysteine decarboxylase (PPCDC), EC 4.1.1.36
   N-((R)-4-Phosphopantothenoyl)-L-cysteine + H+ -> CO2 + Pantetheine 4'-phosphate  (cytosol)

33. Pantetheine-phosphate adenylyltransferase (PTPATi), EC 2.7.7.3
   ATP + H+ + Pantetheine 4'-phosphate -> Dephospho-CoA + Diphosphate  (cytosol)
   Genes: WP_057768671.1

34. Dephospho-CoA kinase (DPCOAK), EC 2.7.1.24
   ATP + Dephospho-CoA -> ADP + CoA + H+  (cytosol)
   Genes: WP_057768148.1

35. Riboflavin kinase (RBFK), EC 2.7.1.26
   ATP + Riboflavin -> ADP + FMN + H+  (cytosol)
   Genes: WP_057768487.1

36. FMN adenylyltransferase (FMNAT), EC 2.7.7.2
   ATP + FMN + H+ -> FAD + Diphosphate  (cytosol)
   Genes: WP_057768487.1

37. FMN reductase (FMNRx), EC 1.5.1.42
   FMN + H+ + NADH -> Reduced FMN + NAD+  (cytosol)
   Genes: WP_057769220.1

38. FMN reductase (FMNRx2), EC 1.5.1.39
   FMN + H+ + NADPH -> Reduced FMN + NADP+  (cytosol)
   Genes: WP_057769220.1

39. 5'-deoxyadenosine nuclosidase (5DOAN)
   5'-Deoxyadenosine + H2O -> 5'-deoxyribose + Adenine  (cytosol)
   Genes: WP_057768690.1

40. D-alanine transaminase (ALATA_D2)
   D-Alanine + Pyridoxal 5'-phosphate -> Pyridoxamine 5'-phosphate + Pyruvate  (cytosol)
   Genes: WP_057768756.1

41. Hypothetical enyme (HYPOE), EC 3.1.3.74
   H2O + Pyridoxamine 5'-phosphate -> Phosphate + Pyridoxamine  (cytosol)
   Genes: WP_057769497.1

42. Pyridoxamine 5'-phosphate oxidase (PYAM5PO), EC 1.4.3.5
   H2O + O2 + Pyridoxamine 5'-phosphate -> Hydrogen peroxide + Ammonium + Pyridoxal 5'-phosphate  (cytosol)

43. Alanine transaminase (ALATA_L2)
   L-Alanine + Pyridoxal 5'-phosphate -> Pyridoxamine 5'-phosphate + Pyruvate  (cytosol)
   Genes: WP_057768756.1

44. Pyridoxal 5-phosphate phosphatase (PYDXPP), EC 3.1.3.74
   H2O + Pyridoxal 5'-phosphate -> Phosphate + Pyridoxal  (cytosol)
   Genes: WP_057768570.1 or WP_057769497.1 or WP_057770613.1 or WP_057770914.1 or WP_082617898.1

45. Pyridoxal kinase (PYDXK), EC 2.7.1.35
   ATP + Pyridoxal -> ADP + H+ + Pyridoxal 5'-phosphate  (cytosol)

46. Biotin synthase (BTS5)
   [2Fe-2S] iron-sulfur cluster + S-Adenosyl-L-methionine + Dethiobiotin -> [2Fe-1S] desulfurated iron-sulfur cluster + Biotin + 5'-Deoxyadenosine + H+ + L-Methionine  (cytosol)

47. ISC [2Fe-2S] regeneration (I2FE2SR)
   [2Fe-1S] desulfurated iron-sulfur cluster + IscS with bound sulfur + IscU scaffold protein -> 4 H+ + IscS sulfur acceptor protein + IscU with bound [2Fe-2S] cluster  (cytosol)

48. ISC Cysteine desulfuration (ICYSDS)
   L-Cysteine + IscS sulfur acceptor protein -> L-Alanine + IscS with bound sulfur  (cytosol)
   Genes: WP_057768689.1

49. ISC [2Fe-2S] Transfer (I2FE2ST)
   4 H+ + IscU with bound [2Fe-2S] cluster -> [2Fe-2S] iron-sulfur cluster + IscU scaffold protein  (cytosol)

50. Pyridoxine 5-phosphate phosphatase (PDXPP), EC 3.1.3.74
   H2O + Pyridoxine 5'-phosphate -> Phosphate + Pyridoxine  (cytosol)
   Genes: WP_057768570.1 or WP_057769497.1 or WP_057770613.1 or WP_057770914.1

51. Pyridoxine kinase (PYDXNK), EC 2.7.1.35
   ATP + Pyridoxine -> ADP + H+ + Pyridoxine 5'-phosphate  (cytosol)

Genes: WP_082617898.1, WP_082617994.1, WP_057768690.1, WP_082617850.1, WP_057768756.1, WP_057768624.1, WP_057770566.1, WP_057768721.1, WP_057768367.1, WP_057768634.1, WP_057768971.1, WP_082617958.1, WP_057768148.1, WP_057768487.1, WP_057769220.1, WP_057770532.1, WP_057770551.1, WP_057768541.1, WP_057769399.1, WP_057768841.1, WP_057769497.1, WP_057768689.1, WP_057768577.1, WP_057771185.1, WP_057769400.1, WP_057771227.1, WP_057768181.1, WP_057768570.1, WP_057770613.1, WP_057770914.1, WP_057770314.1, WP_057768671.1, WP_057768723.1